MapMan bin: RNA processing > pre-RNA splicing > spliceosome-associated non-snRNP factor activities
Species: Zea mays
Database: MapMan bin assignment (MapMan store resource 537)
Identifier: 16.1.4
Parent bin: RNA processing > pre-RNA splicing
Child terms with annotated genes: RNA processing > pre-RNA splicing > spliceosome-associated non-snRNP factor activities > splicing factor (SR30/34) (4); RNA processing > pre-RNA splicing > spliceosome-associated non-snRNP factor activities > splicing factor (SLU7) (2); RNA processing > pre-RNA splicing > spliceosome-associated non-snRNP factor activities > splicing factor (PRP38) (1); RNA processing > pre-RNA splicing > spliceosome-associated non-snRNP factor activities > SMU splicing factor complex (3); RNA processing > pre-RNA splicing > spliceosome-associated non-snRNP factor activities > RNA chaperone (RZ1) (3); RNA processing > pre-RNA splicing > spliceosome-associated non-snRNP factor activities > splicing factor (SCL28/30/33) (7); RNA processing > pre-RNA splicing > spliceosome-associated non-snRNP factor activities > splicing factor (SR45a) (6); RNA processing > pre-RNA splicing > spliceosome-associated non-snRNP factor activities > splicing factor (RS31/40/41) (3); RNA processing > pre-RNA splicing > spliceosome-associated non-snRNP factor activities > splicing factor (RSZ21/22) (8); RNA processing > pre-RNA splicing > spliceosome-associated non-snRNP factor activities > splicing factor (RSZ32/33) (4); RNA processing > pre-RNA splicing > spliceosome-associated non-snRNP factor activities > splicing factor (NSR) (4); RNA processing > pre-RNA splicing > spliceosome-associated non-snRNP factor activities > splicing factor (PTB) (5); RNA processing > pre-RNA splicing > spliceosome-associated non-snRNP factor activities > regulatory kinase (PRP4K) (2)

RNA processing > pre-RNA splicing > spliceosome-associated non-snRNP factor activities > splicing factor (SR30/34) (4):
LOC100217203 LOC100285019 LOC100284054 Zm00001d041673

RNA processing > pre-RNA splicing > spliceosome-associated non-snRNP factor activities > splicing factor (SLU7) (2):
LOC100502246, LOC103629005

RNA processing > pre-RNA splicing > spliceosome-associated non-snRNP factor activities > splicing factor (PRP38) (1):
LOC100284891

RNA processing > pre-RNA splicing > spliceosome-associated non-snRNP factor activities > SMU splicing factor complex (3):
- LOC100381399 (Suppressor of mec-8 and unc-52 protein homolog 1)
- LOC100037818 (suppressors of mec-8 and unc-52)
- LOC103651660 (suppressor of mec-8 and unc-52 protein homolog 2)

RNA processing > pre-RNA splicing > spliceosome-associated non-snRNP factor activities > RNA chaperone (RZ1) (3):
- LOC100191289 (uncharacterized LOC100191289)
- LOC100285313 (uncharacterized LOC100285313)
- LOC100381912 (uncharacterized LOC100381912)

RNA processing > pre-RNA splicing > spliceosome-associated non-snRNP factor activities > splicing factor (SCL28/30/33) (7):
- Zm00001d004470
- LOC100283836 (uncharacterized LOC100283836)
- LOC100193775 (uncharacterized LOC100193775)
- LOC100272550 (arginine/serine-rich splicing factor SCL28 transcript II)
- LOC100193374 (Splicing factor, arginine/serine-rich 2)
- LOC100285628 (uncharacterized LOC100285628)
- Zm00001d029305

RNA processing > pre-RNA splicing > spliceosome-associated non-snRNP factor activities > splicing factor (SR45a) (6):
LOC100282309, LOC100194272, Zm00001d042557, LOC100283023, Zm00001d003772, Zm00001d042342

RNA processing > pre-RNA splicing > spliceosome-associated non-snRNP factor activities > splicing factor (RS31/40/41) (3):
LOC100192821 LOC542693 LOC542174

RNA processing > pre-RNA splicing > spliceosome-associated non-snRNP factor activities > splicing factor (RSZ21/22) (8):
Zm00001d004066, Zm00001d045330, LOC100280612, LOC100194283, LOC100282961, Zm00001d028789, LOC100273521, LOC100272442

RNA processing > pre-RNA splicing > spliceosome-associated non-snRNP factor activities > splicing factor (RSZ32/33) (4):
LOC100272956, LOC100276428, LOC100382130, LOC103630048

RNA processing > pre-RNA splicing > spliceosome-associated non-snRNP factor activities > splicing factor (NSR) (4):
- LOC100274945 (uncharacterized LOC100274945)
- LOC100281884 (uncharacterized LOC100281884)
- LOC100381978 (uncharacterized LOC100381978)
- LOC100382777 (uncharacterized LOC100382777)

RNA processing > pre-RNA splicing > spliceosome-associated non-snRNP factor activities > splicing factor (PTB) (5):
LOC100381791, LOC103651483, LOC100275742, LOC103653473, LOC100217199

RNA processing > pre-RNA splicing > spliceosome-associated non-snRNP factor activities > regulatory kinase (PRP4K) (2):
- LOC100502407 (uncharacterized LOC100502407)
- LOC103650321 (serine/threonine-protein kinase prpf4B-like)
